Protein homeostasis > proteolysis > serine-type peptidase activities > chloroplast Clp-type protease complex > adaptor component ClpF
Brassica oleracea, MapMan bin assignment (PLAZA 5.0)

Identifier: 19.4.2.9.7
Parent bin: Protein homeostasis > proteolysis > serine-type peptidase activities > chloroplast Clp-type protease complex

Genes assigned to this bin (1):
- BolC7t43899H
